Methylamine degradation in Amycolatopsis decaplanina DSM 44594

Class: One-carbon metabolism. Proteins placed by automatic annotation (unreviewed entries).

Other members. Genes: H074_32627 (M2YE79)
